One subsystem of AGORA2 Paeniclostridium sordellii DA108, a genome-scale metabolic model of Paeniclostridium sordellii DA108, version 2.01: 151 reactions and 21 genes (part 1 of 2).
Reactions are grouped by the subsystem they have in other AGORA2 strains.

1. 14-methyl-hexa-decanoyl-ACP[acyl-carrier-protein] transferase, EC 2.3.1.180
   14-methyl-hexa-decanoyl-ACP + CoA <-> acyl carrier protein + fa12coa,Anteiso-C17:0 CoA Anteisoheptadecanoyl-CoA  (cytoplasm)
   Genes: Paeniclostridium_sordellii_DA108__.RAST.CDS.2148

2. 2-methylbutanoyl-CoA[acyl-carrier-protein] transferase, EC 2.3.1.180
   2-methylbutanoyl-CoA(4-) + acyl carrier protein <-> 2-methylbutanoyl-ACP,2-methylbutyryl-ACP + CoA  (cytoplasm)
   Genes: Paeniclostridium_sordellii_DA108__.RAST.CDS.2148

3. 12-methyl-tetra-decanoyl-ACP[acyl-carrier-protein] transferase, EC 2.3.1.180
   12-methyl-tetra-decanoyl-ACP + CoA <-> acyl carrier protein + fa4coa,Anteiso-C15:0 CoA Anteisopentadecanoyl-CoA  (cytoplasm)
   Genes: Paeniclostridium_sordellii_DA108__.RAST.CDS.2148

4. 2-methylpropionyl-CoA[acyl-carrier-protein] transferase, EC 2.3.1.180
   acyl carrier protein + isobutyryl-CoA(4-) <-> 2-methylpropionyl-ACP,isobutyryl-ACP + CoA  (cytoplasm)
   Genes: Paeniclostridium_sordellii_DA108__.RAST.CDS.2148

5. 14-methyl-pentadecanoyl-ACP[acyl-carrier-protein] transferase, EC 2.3.1.180
   14-methyl-pentadecanoyl-ACP + CoA <-> acyl carrier protein + fa6coa,Iso-C16:0 CoA Isohexadecanoyl-CoA  (cytoplasm)
   Genes: Paeniclostridium_sordellii_DA108__.RAST.CDS.2148

6. 15-methyl-hexa-decanoyl-ACP[acyl-carrier-protein] transferase, EC 2.3.1.180
   15-methyl-hexa-decanoyl-ACP + CoA <-> acyl carrier protein + fa11coa, Iso-C17:0 CoA Isoheptadecanoyl-CoA  (cytoplasm)
   Genes: Paeniclostridium_sordellii_DA108__.RAST.CDS.2148

7. 13-methyl-tetra-decanoyl-ACP[acyl-carrier-protein] transferase, EC 2.3.1.180
   13-methyl-tetra-decanoyl-ACP + CoA <-> acyl carrier protein + fa3coa,Iso-C15:0 CoA Isopentadecanoyl-CoA  (cytoplasm)
   Genes: Paeniclostridium_sordellii_DA108__.RAST.CDS.2148

8. 12-methyl-tridecanoyl-ACP[acyl-carrier-protein] transferase, EC 2.3.1.180
   12-methyl-tridecanoyl-ACP + CoA <-> acyl carrier protein + fa1coa,Iso-C14:0 CoA Isotetradecanoyl-CoA  (cytoplasm)
   Genes: Paeniclostridium_sordellii_DA108__.RAST.CDS.2148

9. 3-methylbutanoyl-CoA[acyl-carrier-protein] transferase, EC 2.3.1.180
   acyl carrier protein + Isovaleryl-CoA <-> 3-methylbutanoyl-ACP,isovaleryl-ACP + CoA  (cytoplasm)
   Genes: Paeniclostridium_sordellii_DA108__.RAST.CDS.2148

10. hexadecanoyl-ACP[acyl-carrier-protein] transferase, EC 2.3.1.180
   CoA + Palmitoyl-ACP (n-C16:0ACP) <-> acyl carrier protein + Palmitoyl-CoA (n-C16:0CoA)  (cytoplasm)
   Genes: Paeniclostridium_sordellii_DA108__.RAST.CDS.2148

11. stearyl-ACP[acyl-carrier-protein] transferase, EC 2.3.1.180
   CoA + Octadecanoyl-ACP (n-C18:0ACP) <-> acyl carrier protein + Stearoyl-CoA (n-C18:0CoA)  (cytoplasm)
   Genes: Paeniclostridium_sordellii_DA108__.RAST.CDS.2148

12. tetradecanoyl-ACP[acyl-carrier-protein] transferase, EC 2.3.1.180
   CoA + Myristoyl-ACP (n-C14:0ACP) <-> acyl carrier protein + Tetradecanoyl-CoA (n-C14:0CoA)  (cytoplasm)
   Genes: Paeniclostridium_sordellii_DA108__.RAST.CDS.2148

13. myristoyl-1-acylglycerol-3-phosphate O-acyltransferase, EC 2.3.1.51
   1-tetradecanoyl-sn-glycerol 3-phosphate + Tetradecanoyl-CoA (n-C14:0CoA) -> CoA + 1,2-ditetradecanoyl-sn-glycerol 3-phosphate  (cytoplasm)
   Genes: Paeniclostridium_sordellii_DA108__.RAST.CDS.772 or Paeniclostridium_sordellii_DA108__.RAST.CDS.806

14. CDP-diacylglycerol synthetase (n-C14:0), EC 2.7.7.41
   CTP + H+ + 1,2-ditetradecanoyl-sn-glycerol 3-phosphate -> CDP-1,2-ditetradecanoylglycerol + Diphosphate  (cytoplasm)
   Genes: Paeniclostridium_sordellii_DA108__.RAST.CDS.2409

15. Phosphatidylglycerol synthase (n-C14:0), EC 2.7.8.5
   CDP-1,2-ditetradecanoylglycerol + Glycerol 3-phosphate -> CMP + H+ + Phosphatidylglycerophosphate (ditetradecanoyl, n-C14:0)  (cytoplasm)
   Genes: Paeniclostridium_sordellii_DA108__.RAST.CDS.1561 or Paeniclostridium_sordellii_DA108__.RAST.CDS.2396

16. stearoyl-1-acylglycerol-3-phosphate O-acyltransferase, EC 2.3.1.51
   1-octadecanoyl-sn-glycerol 3-phosphate + Stearoyl-CoA (n-C18:0CoA) -> CoA + 1,2-dioctadecanoyl-sn-glycerol 3-phosphate  (cytoplasm)
   Genes: Paeniclostridium_sordellii_DA108__.RAST.CDS.806 or Paeniclostridium_sordellii_DA108__.RAST.CDS.772

17. CDP-diacylglycerol synthetase (n-C18:0), EC 2.7.7.41
   CTP + H+ + 1,2-dioctadecanoyl-sn-glycerol 3-phosphate -> CDP-1,2-dioctadecanoylglycerol + Diphosphate  (cytoplasm)
   Genes: Paeniclostridium_sordellii_DA108__.RAST.CDS.2409

18. Phosphatidylglycerol synthase (n-C18:0), EC 2.7.8.5
   CDP-1,2-dioctadecanoylglycerol + Glycerol 3-phosphate -> CMP + H+ + Phosphatidylglycerophosphate (dioctadecanoyl, n-C18:0)  (cytoplasm)
   Genes: Paeniclostridium_sordellii_DA108__.RAST.CDS.1561 or Paeniclostridium_sordellii_DA108__.RAST.CDS.2396

19. phosphatidylglycerol phosphate phosphatase (n-C18:0), EC 3.1.3.27
   H2O + Phosphatidylglycerophosphate (dioctadecanoyl, n-C18:0) -> Phosphatidylglycerol (dioctadecanoyl, n-C18:0) + phosphate  (cytoplasm)

20. stearoyl-cardiolipin synthase, EC 2.7.8.-
   2 Phosphatidylglycerol (dioctadecanoyl, n-C18:0) <-> cardiolipin (tetraoctadecanoyl, n-C18:0) + Glycerol  (cytoplasm)
   Genes: Paeniclostridium_sordellii_DA108__.RAST.CDS.3054 or Paeniclostridium_sordellii_DA108__.RAST.CDS.3296

21. myristoyl-cardiolipin synthase, EC 2.7.8.-
   2 Phosphatidylglycerol (ditetradecanoyl, n-C14:0) <-> cardiolipin (tetratetradecanoyl, n-C14:0) + Glycerol  (cytoplasm)
   Genes: Paeniclostridium_sordellii_DA108__.RAST.CDS.3296 or Paeniclostridium_sordellii_DA108__.RAST.CDS.3054

22. palmitoyl-cardiolipin synthase, EC 2.7.8.-
   2 Phosphatidylglycerol (dihexadecanoyl, n-C16:0) <-> cardiolipin (tetrahexadecanoyl, n-C16:0) + Glycerol  (cytoplasm)
   Genes: Paeniclostridium_sordellii_DA108__.RAST.CDS.3054 or Paeniclostridium_sordellii_DA108__.RAST.CDS.3296

23. anteisopentadecanoyl-cardiolipin synthase, EC 2.7.8.-
   2 Phosphatidylglycerol (12-methyl-tetradecanoyl, anteiso-C15) <-> cardiolipin (12-methyl-tetradecanoyl, anteiso-C15) + Glycerol  (cytoplasm)
   Genes: Paeniclostridium_sordellii_DA108__.RAST.CDS.3296 or Paeniclostridium_sordellii_DA108__.RAST.CDS.3054

24. anteisoheptadecanoyl-cardiolipin synthase, EC 2.7.8.-
   2 Phosphatidylglycerol (14-methyl-hexadecanoyl, anteiso-C17) <-> cardiolipin (14-methyl-hexadecanoyl, anteiso-C17) + Glycerol  (cytoplasm)
   Genes: Paeniclostridium_sordellii_DA108__.RAST.CDS.3054 or Paeniclostridium_sordellii_DA108__.RAST.CDS.3296

25. isotetradecanoyl-cardiolipin synthase, EC 2.7.8.-
   2 Phosphatidylglycerol (12-methyltridecanoyl, iso-C14) <-> cardiolipin (12-methyl-tridecanoyl, iso-C14) + Glycerol  (cytoplasm)
   Genes: Paeniclostridium_sordellii_DA108__.RAST.CDS.3054 or Paeniclostridium_sordellii_DA108__.RAST.CDS.3296

26. isopentadecanoyl-cardiolipin synthase, EC 2.7.8.-
   2 Phosphatidylglycerol (13-methyltetradecanoyl, iso-C15) <-> cardiolipin (13-methyl-tetradecanoyl, iso-C15) + Glycerol  (cytoplasm)
   Genes: Paeniclostridium_sordellii_DA108__.RAST.CDS.3054 or Paeniclostridium_sordellii_DA108__.RAST.CDS.3296

27. isohexadecanoyl-cardiolipin synthase, EC 2.7.8.-
   2 Phosphatidylglycerol (14-methylpentadecanoyl, iso-C16) <-> cardiolipin (14-methyl-pentadecanoyl, iso-C16) + Glycerol  (cytoplasm)
   Genes: Paeniclostridium_sordellii_DA108__.RAST.CDS.3296 or Paeniclostridium_sordellii_DA108__.RAST.CDS.3054

28. isoheptadecanoyl-cardiolipin synthase, EC 2.7.8.-
   2 Phosphatidylglycerol (15-methyl-hexadecanoyl, iso-C17) <-> cardiolipin (15-methyl-hexadecanoyl, iso-C17) + Glycerol  (cytoplasm)
   Genes: Paeniclostridium_sordellii_DA108__.RAST.CDS.3296 or Paeniclostridium_sordellii_DA108__.RAST.CDS.3054

29. Glycerol dehydrogenase, EC 1.1.1.6
   Glycerol + NAD+ -> glycerone + H+ + NADH  (cytoplasm)
   Genes: Paeniclostridium_sordellii_DA108__.RAST.CDS.2891

30. dihydroxyacetone kinase, EC 2.7.1.29
   ATP + glycerone -> ADP + Dihydroxyacetone phosphate + H+  (cytoplasm)
   Genes: Paeniclostridium_sordellii_DA108__.RAST.CDS.2890

31. Glycerol-3-Phosphate Dehydrogenase (NAD), EC 1.1.1.94
   Glycerol 3-phosphate + NAD+ <-> Dihydroxyacetone phosphate + H+ + NADH  (cytoplasm)
   Genes: Paeniclostridium_sordellii_DA108__.RAST.CDS.2203 or Paeniclostridium_sordellii_DA108__.RAST.CDS.1537

32. Glycerol Kinase, EC 2.7.1.30
   ATP + Glycerol -> ADP + Glycerol 3-phosphate + H+  (cytoplasm)
   Genes: Paeniclostridium_sordellii_DA108__.RAST.CDS.2374 or Paeniclostridium_sordellii_DA108__.RAST.CDS.1787

33. glycerol-3-phosphate acyltransferase (C12:0), EC 2.3.1.15
   Dodecanoyl-ACP (n-C12:0ACP) + Glycerol 3-phosphate -> 1-acyl-sn-glycerol 3-phosphate(2-) + acyl carrier protein  (cytoplasm)
   Genes: Paeniclostridium_sordellii_DA108__.RAST.CDS.2151 and Paeniclostridium_sordellii_DA108__.RAST.CDS.2204

34. 1-tetradecanoyl-sn-glycerol 3-phosphate O-acyltransferase (n-C12:0), EC 2.3.1.51
   1-acyl-sn-glycerol 3-phosphate(2-) + Dodecanoyl-ACP (n-C12:0ACP) -> acyl carrier protein + 1,2-didodecanoyl-sn-glycerol 3-phosphate  (cytoplasm)
   Genes: Paeniclostridium_sordellii_DA108__.RAST.CDS.772 or Paeniclostridium_sordellii_DA108__.RAST.CDS.806

35. CDP-diacylglycerol synthetase (n-C12:0), EC 2.7.7.41
   CTP + H+ + 1,2-didodecanoyl-sn-glycerol 3-phosphate -> CDP-1,2-didodecanoylglycerol + Diphosphate  (cytoplasm)
   Genes: Paeniclostridium_sordellii_DA108__.RAST.CDS.2409

36. Phosphatidylglycerol synthase (n-C12:0), EC 2.7.8.5
   CDP-1,2-didodecanoylglycerol + Glycerol 3-phosphate -> CMP + H+ + Phosphatidylglycerophosphate (didodecanoyl, n-C12:0)  (cytoplasm)
   Genes: Paeniclostridium_sordellii_DA108__.RAST.CDS.1561 or Paeniclostridium_sordellii_DA108__.RAST.CDS.2396

37. Lysophospholipase L1 (2-acylglycerophosphotidate, n-C12:0), EC 3.1.1.5
   1-acyl-sn-glycerol 3-phosphate(2-) + H2O -> laurate + Glycerol 3-phosphate + H+  (cytoplasm)
   Genes: Paeniclostridium_sordellii_DA108__.RAST.CDS.1071

38. glycerol-3-phosphate acyltransferase (C14:0), EC 2.3.1.15
   Glycerol 3-phosphate + Myristoyl-ACP (n-C14:0ACP) -> 1-tetradecanoyl-sn-glycerol 3-phosphate + acyl carrier protein  (cytoplasm)
   Genes: Paeniclostridium_sordellii_DA108__.RAST.CDS.2151 and Paeniclostridium_sordellii_DA108__.RAST.CDS.2204

39. 1-tetradecanoyl-sn-glycerol 3-phosphate O-acyltransferase (n-C14:0), EC 2.3.1.51
   1-tetradecanoyl-sn-glycerol 3-phosphate + Myristoyl-ACP (n-C14:0ACP) -> acyl carrier protein + 1,2-ditetradecanoyl-sn-glycerol 3-phosphate  (cytoplasm)
   Genes: Paeniclostridium_sordellii_DA108__.RAST.CDS.806 or Paeniclostridium_sordellii_DA108__.RAST.CDS.772

40. Lysophospholipase L1 (2-acylglycerophosphotidate, n-C14:0), EC 3.1.1.5
   1-tetradecanoyl-sn-glycerol 3-phosphate + H2O -> Glycerol 3-phosphate + H+ + tetradecanoate (n-C14:0)  (cytoplasm)
   Genes: Paeniclostridium_sordellii_DA108__.RAST.CDS.1071

41. glycerol-3-phosphate acyltransferase (C14:1), EC 2.3.1.15
   Glycerol 3-phosphate + cis-tetradec-7-enoyl-[acyl-carrier protein] (n-C14:1) -> 1-tetradec-7-enoyl-sn-glycerol 3-phosphate + acyl carrier protein  (cytoplasm)
   Genes: Paeniclostridium_sordellii_DA108__.RAST.CDS.2151 and Paeniclostridium_sordellii_DA108__.RAST.CDS.2204

42. 1-tetradec-7-enoyl-sn-glycerol 3-phosphate O-acyltransferase (n-C14:1), EC 2.3.1.51
   1-tetradec-7-enoyl-sn-glycerol 3-phosphate + cis-tetradec-7-enoyl-[acyl-carrier protein] (n-C14:1) -> acyl carrier protein + 1,2-ditetradec-7-enoyl-sn-glycerol 3-phosphate  (cytoplasm)
   Genes: Paeniclostridium_sordellii_DA108__.RAST.CDS.806 or Paeniclostridium_sordellii_DA108__.RAST.CDS.772

43. CDP-diacylglycerol synthetase (n-C14:1), EC 2.7.7.41
   CTP + H+ + 1,2-ditetradec-7-enoyl-sn-glycerol 3-phosphate -> CDP-1,2-ditetradec-7-enoylglycerol + Diphosphate  (cytoplasm)
   Genes: Paeniclostridium_sordellii_DA108__.RAST.CDS.2409

44. Phosphatidylglycerol synthase (n-C14:1), EC 2.7.8.5
   CDP-1,2-ditetradec-7-enoylglycerol + Glycerol 3-phosphate -> CMP + H+ + Phosphatidylglycerophosphate (ditetradec-7-enoyl, n-C14:1)  (cytoplasm)
   Genes: Paeniclostridium_sordellii_DA108__.RAST.CDS.2396 or Paeniclostridium_sordellii_DA108__.RAST.CDS.1561

45. Lysophospholipase L1 (2-acylglycerophosphotidate, n-C14:1), EC 3.1.1.5
   1-tetradec-7-enoyl-sn-glycerol 3-phosphate + H2O -> Glycerol 3-phosphate + H+ + tetradecenoate (n-C14:1)  (cytoplasm)
   Genes: Paeniclostridium_sordellii_DA108__.RAST.CDS.1071

46. glycerol-3-phosphate acyltransferase (C16:0), EC 2.3.1.15
   Glycerol 3-phosphate + Palmitoyl-ACP (n-C16:0ACP) -> 1-hexadecanoyl-sn-glycerol 3-phosphate + acyl carrier protein  (cytoplasm)
   Genes: Paeniclostridium_sordellii_DA108__.RAST.CDS.2151 and Paeniclostridium_sordellii_DA108__.RAST.CDS.2204

47. palmitoyl-1-acylglycerol-3-phosphate O-acyltransferase, EC 2.3.1.51
   1-hexadecanoyl-sn-glycerol 3-phosphate + Palmitoyl-CoA (n-C16:0CoA) -> CoA + 1,2-dihexadecanoyl-sn-glycerol 3-phosphate  (cytoplasm)
   Genes: Paeniclostridium_sordellii_DA108__.RAST.CDS.806 or Paeniclostridium_sordellii_DA108__.RAST.CDS.772

48. CDP-diacylglycerol synthetase (n-C16:0), EC 2.7.7.41
   CTP + H+ + 1,2-dihexadecanoyl-sn-glycerol 3-phosphate -> CDP-1,2-dihexadecanoylglycerol + Diphosphate  (cytoplasm)
   Genes: Paeniclostridium_sordellii_DA108__.RAST.CDS.2409

49. Phosphatidylglycerol synthase (n-C16:0), EC 2.7.8.5
   CDP-1,2-dihexadecanoylglycerol + Glycerol 3-phosphate -> CMP + H+ + Phosphatidylglycerophosphate (dihexadecanoyl, n-C16:0)  (cytoplasm)
   Genes: Paeniclostridium_sordellii_DA108__.RAST.CDS.1561 or Paeniclostridium_sordellii_DA108__.RAST.CDS.2396

50. 1-hexadecanoyl-sn-glycerol 3-phosphate O-acyltransferase (n-C16:0), EC 2.3.1.51
   1-hexadecanoyl-sn-glycerol 3-phosphate + Palmitoyl-ACP (n-C16:0ACP) -> acyl carrier protein + 1,2-dihexadecanoyl-sn-glycerol 3-phosphate  (cytoplasm)
   Genes: Paeniclostridium_sordellii_DA108__.RAST.CDS.772 or Paeniclostridium_sordellii_DA108__.RAST.CDS.806

51. Lysophospholipase L1 (2-acylglycerophosphotidate, n-C16:0), EC 3.1.1.5
   1-hexadecanoyl-sn-glycerol 3-phosphate + H2O -> Glycerol 3-phosphate + H+ + Hexadecanoate (n-C16:0)  (cytoplasm)
   Genes: Paeniclostridium_sordellii_DA108__.RAST.CDS.1071

52. glycerol-3-phosphate acyltransferase (C16:1), EC 2.3.1.15
   Glycerol 3-phosphate + cis-hexadec-9-enoyl-[acyl-carrier protein] (n-C16:1) -> 1-hexadec-9-enoyl-sn-glycerol 3-phosphate + acyl carrier protein  (cytoplasm)
   Genes: Paeniclostridium_sordellii_DA108__.RAST.CDS.2151 and Paeniclostridium_sordellii_DA108__.RAST.CDS.2204

53. 1-hexadec-7-enoyl-sn-glycerol 3-phosphate O-acyltransferase (n-C16:1), EC 2.3.1.51
   1-hexadec-9-enoyl-sn-glycerol 3-phosphate + cis-hexadec-9-enoyl-[acyl-carrier protein] (n-C16:1) -> acyl carrier protein + 1,2-dihexadec-9-enoyl-sn-glycerol 3-phosphate  (cytoplasm)
   Genes: Paeniclostridium_sordellii_DA108__.RAST.CDS.772 or Paeniclostridium_sordellii_DA108__.RAST.CDS.806

54. CDP-diacylglycerol synthetase (n-C16:1), EC 2.7.7.41
   CTP + H+ + 1,2-dihexadec-9-enoyl-sn-glycerol 3-phosphate -> CDP-1,2-dihexadec-9-enoylglycerol + Diphosphate  (cytoplasm)
   Genes: Paeniclostridium_sordellii_DA108__.RAST.CDS.2409

55. Phosphatidylglycerol synthase (n-C16:1), EC 2.7.8.5
   CDP-1,2-dihexadec-9-enoylglycerol + Glycerol 3-phosphate -> CMP + H+ + Phosphatidylglycerophosphate (dihexadec-9-enoyl, n-C16:1)  (cytoplasm)
   Genes: Paeniclostridium_sordellii_DA108__.RAST.CDS.2396 or Paeniclostridium_sordellii_DA108__.RAST.CDS.1561

56. Lysophospholipase L1 (2-acylglycerophosphotidate, n-C16:1), EC 3.1.1.5
   1-hexadec-9-enoyl-sn-glycerol 3-phosphate + H2O -> Glycerol 3-phosphate + H+ + Hexadecenoate (n-C16:1)  (cytoplasm)
   Genes: Paeniclostridium_sordellii_DA108__.RAST.CDS.1071

57. glycerol-3-phosphate acyltransferase (C18:0), EC 2.3.1.15
   Glycerol 3-phosphate + Octadecanoyl-ACP (n-C18:0ACP) -> 1-octadecanoyl-sn-glycerol 3-phosphate + acyl carrier protein  (cytoplasm)
   Genes: Paeniclostridium_sordellii_DA108__.RAST.CDS.2204 and Paeniclostridium_sordellii_DA108__.RAST.CDS.2151

58. 1-octadecanoyl-sn-glycerol 3-phosphate O-acyltransferase (n-C18:0), EC 2.3.1.51
   1-octadecanoyl-sn-glycerol 3-phosphate + Octadecanoyl-ACP (n-C18:0ACP) -> acyl carrier protein + 1,2-dioctadecanoyl-sn-glycerol 3-phosphate  (cytoplasm)
   Genes: Paeniclostridium_sordellii_DA108__.RAST.CDS.806 or Paeniclostridium_sordellii_DA108__.RAST.CDS.772

59. Lysophospholipase L1 (2-acylglycerophosphotidate, n-C18:0), EC 3.1.1.5
   1-octadecanoyl-sn-glycerol 3-phosphate + H2O -> Glycerol 3-phosphate + H+ + octadecanoate (n-C18:0)  (cytoplasm)
   Genes: Paeniclostridium_sordellii_DA108__.RAST.CDS.1071

60. glycerol-3-phosphate acyltransferase (C18:1), EC 2.3.1.15
   Glycerol 3-phosphate + cis-octadec-11-enoyl-[acyl-carrier protein] (n-C18:1) -> 1-octadec-11-enoyl-sn-glycerol 3-phosphate + acyl carrier protein  (cytoplasm)
   Genes: Paeniclostridium_sordellii_DA108__.RAST.CDS.2151 and Paeniclostridium_sordellii_DA108__.RAST.CDS.2204

61. 1-octadec-7-enoyl-sn-glycerol 3-phosphate O-acyltransferase (n-C18:1), EC 2.3.1.51
   1-octadec-11-enoyl-sn-glycerol 3-phosphate + cis-octadec-11-enoyl-[acyl-carrier protein] (n-C18:1) -> acyl carrier protein + 1,2-dioctadec-11-enoyl-sn-glycerol 3-phosphate  (cytoplasm)
   Genes: Paeniclostridium_sordellii_DA108__.RAST.CDS.772 or Paeniclostridium_sordellii_DA108__.RAST.CDS.806

62. CDP-diacylglycerol synthetase (n-C18:1), EC 2.7.7.41
   CTP + H+ + 1,2-dioctadec-11-enoyl-sn-glycerol 3-phosphate -> CDP-1,2-dioctadec-11-enoylglycerol + Diphosphate  (cytoplasm)
   Genes: Paeniclostridium_sordellii_DA108__.RAST.CDS.2409

63. Phosphatidylglycerol synthase (n-C18:1), EC 2.7.8.5
   CDP-1,2-dioctadec-11-enoylglycerol + Glycerol 3-phosphate -> CMP + H+ + Phosphatidylglycerophosphate (dioctadec-11-enoyl, n-C18:1)  (cytoplasm)
   Genes: Paeniclostridium_sordellii_DA108__.RAST.CDS.1561 or Paeniclostridium_sordellii_DA108__.RAST.CDS.2396

64. Lysophospholipase L1 (2-acylglycerophosphotidate, n-C18:1), EC 3.1.1.5
   1-octadec-11-enoyl-sn-glycerol 3-phosphate + H2O -> Glycerol 3-phosphate + H+ + octadecenoate (n-C18:1)  (cytoplasm)
   Genes: Paeniclostridium_sordellii_DA108__.RAST.CDS.1071

65. anteisopentadecanoyl-glycerol-3-phosphate O-acyltransferase, EC 2.3.1.15
   fa4coa,Anteiso-C15:0 CoA Anteisopentadecanoyl-CoA + Glycerol 3-phosphate + H+ -> 1-anteisopentadecanoyl-sn-glycerol 3-phosphate (12-methyl-tetradecanoyl, anteiso-C15) + CoA  (cytoplasm)
   Genes: Paeniclostridium_sordellii_DA108__.RAST.CDS.2204 and Paeniclostridium_sordellii_DA108__.RAST.CDS.2151

66. anteisopentadecanoyl-1-acylglycerol-3-phosphate O-acyltransferase, EC 2.3.1.51
   1-anteisopentadecanoyl-sn-glycerol 3-phosphate (12-methyl-tetradecanoyl, anteiso-C15) + fa4coa,Anteiso-C15:0 CoA Anteisopentadecanoyl-CoA -> CoA + H+ + 1,2-dianteisopentadecanoyl-sn-glycerol 3-phosphate (12-methyl-tetradecanoyl, anteiso-C15)  (cytoplasm)
   Genes: Paeniclostridium_sordellii_DA108__.RAST.CDS.806 or Paeniclostridium_sordellii_DA108__.RAST.CDS.772

67. anteisopentadecanoyl-phosphatidate cytidylyltransferase, EC 2.7.7.41
   CTP + H+ + 1,2-dianteisopentadecanoyl-sn-glycerol 3-phosphate (12-methyl-tetradecanoyl, anteiso-C15) -> CDP-1,2-dianteisopentadecanoylglycerol (12-methyl-tetradecanoyl, anteiso-C15) + Diphosphate  (cytoplasm)
   Genes: Paeniclostridium_sordellii_DA108__.RAST.CDS.2409

68. anteisopentadecanoyl-CDPdiacylglycerolsn-glycerol-3-phosphate 3-phosphatidyltransferase, EC 2.7.8.5
   CDP-1,2-dianteisopentadecanoylglycerol (12-methyl-tetradecanoyl, anteiso-C15) + Glycerol 3-phosphate -> CMP + H+ + Phosphatidylglycerophosphate (12-methyl-tetradecanoyl, anteiso-C15)  (cytoplasm)
   Genes: Paeniclostridium_sordellii_DA108__.RAST.CDS.2396 or Paeniclostridium_sordellii_DA108__.RAST.CDS.1561

69. anteisoheptadecanoyl-glycerol-3-phosphate O-acyltransferase, EC 2.3.1.15
   fa12coa,Anteiso-C17:0 CoA Anteisoheptadecanoyl-CoA + Glycerol 3-phosphate -> 1-anteisoheptadecanoyl-sn-glycerol 3-phosphate (14-methyl-hexadecanoyl, anteiso-C17) + CoA  (cytoplasm)
   Genes: Paeniclostridium_sordellii_DA108__.RAST.CDS.2151 and Paeniclostridium_sordellii_DA108__.RAST.CDS.2204

70. anteisoheptadecanoyl-1-acylglycerol-3-phosphate O-acyltransferase, EC 2.3.1.51
   1-anteisoheptadecanoyl-sn-glycerol 3-phosphate (14-methyl-hexadecanoyl, anteiso-C17) + fa12coa,Anteiso-C17:0 CoA Anteisoheptadecanoyl-CoA -> CoA + 1,2-dianteisoheptadecanoyl-sn-glycerol 3-phosphate (14-methyl-hexadecanoyl, anteiso-C17)  (cytoplasm)
   Genes: Paeniclostridium_sordellii_DA108__.RAST.CDS.806 or Paeniclostridium_sordellii_DA108__.RAST.CDS.772

71. anteisoheptadecanoyl-phosphatidate cytidylyltransferase, EC 2.7.7.41
   CTP + H+ + 1,2-dianteisoheptadecanoyl-sn-glycerol 3-phosphate (14-methyl-hexadecanoyl, anteiso-C17) -> CDP-1,2-dianteisoheptadecanoylglycerol (14-methyl-hexadecanoyl, anteiso-C17) + Diphosphate  (cytoplasm)
   Genes: Paeniclostridium_sordellii_DA108__.RAST.CDS.2409

72. anteisoheptadecanoyl-CDPdiacylglycerolsn-glycerol-3-phosphate 3-phosphatidyltransferase, EC 2.7.8.5
   CDP-1,2-dianteisoheptadecanoylglycerol (14-methyl-hexadecanoyl, anteiso-C17) + Glycerol 3-phosphate -> CMP + H+ + Phosphatidylglycerophosphate (14-methyl-hexadecanoyl, anteiso-C17)  (cytoplasm)
   Genes: Paeniclostridium_sordellii_DA108__.RAST.CDS.1561 or Paeniclostridium_sordellii_DA108__.RAST.CDS.2396

73. anteisoheptadecanoyl-Phosphatidylglycerophosphate phosphohydrolase, EC 3.1.3.27
   H2O + Phosphatidylglycerophosphate (14-methyl-hexadecanoyl, anteiso-C17) -> Phosphatidylglycerol (14-methyl-hexadecanoyl, anteiso-C17) + phosphate  (cytoplasm)

74. anteisoheptadecanoyl-CDPdiacylglycerol-serine O-phosphatidyltransferase, EC 2.7.8.8
   CDP-1,2-dianteisoheptadecanoylglycerol (14-methyl-hexadecanoyl, anteiso-C17) + L-serine -> CMP + H+ + Phosphatidylserine (14-methyl-hexadecanoyl, anteiso-C17)  (cytoplasm)

Subsystem: Glycerophospholipid metabolism